Folate Metabolism in Desulfovibrio vulgaris str Hildenborough
Subsystem of EMBL GEMs Desulfovibrio vulgaris str Hildenborough, a genome-scale metabolic model of Desulfovibrio vulgaris str Hildenborough. It holds 8 reactions and 4 genes.
The model file names no subsystems; reactions are grouped by the subsystem or pathway that their identifiers have in BiGG, VMH, KEGG or MetaCyc, so a group may be only a fragment of its pathway.

1. Glycolaldehyde dehydrogenase (GCALDD), EC 1.2.1.21
   Glycolaldehyde + H2O + NAD+ → Glycolate + 2 H+ + NADH  (cytosol)

2. 2-amino-4-hydroxy-6-hydroxymethyldihydropteridine diphosphokinase (HPPK)
   ATP + 2 Amino 4 hydroxy 6 hydroxymethyl 7 8 dihydropteridine → AMP + H+ + 2 Amino 4 hydroxy 6 hydroxymethyl 7 8 dihydropteridine diphosphate  (cytosol)

3. Dihydropteroate synthase (FOLD3), EC 2.5.1.15
   4-Aminobenzoate + 2 Amino 4 hydroxy 6 hydroxymethyl 7 8 dihydropteridine diphosphate → Dihydropteroate + Diphosphate  (cytosol)
   Genes: YP_010498.1

4. Methylenetetrahydrofolate dehydrogenase (NADP) (MTHFD), EC 1.5.1.5
   5,10-Methylenetetrahydrofolate + NADP+ ⇌ 5,10-Methenyltetrahydrofolate + NADPH  (cytosol)
   Genes: YP_009547.1

5. Methenyltetrahydrofolate cyclohydrolase (MTHFC), EC 3.5.4.9
   H2O + 5,10-Methenyltetrahydrofolate ⇌ 10-Formyltetrahydrofolate + H+  (cytosol)
   Genes: YP_009547.1

6. Formyltetrahydrofolate deformylase (FTHFD), EC 3.5.1.10
   10-Formyltetrahydrofolate + H2O → Formate + H+ + 5,6,7,8-Tetrahydrofolate  (cytosol)
   Genes: YP_010759.1

7. Methylenetetrahydrofolate dehydrogenase  NAD (MTHFD2i), EC 1.5.1.15
   5,10-Methylenetetrahydrofolate + NAD+ → 5,10-Methenyltetrahydrofolate + NADH  (cytosol)

8. 5 10 methylenetetrahydrofolatereductase  NADPH (MTHFR3), EC 1.5.1.20
   2 H+ + 5,10-Methylenetetrahydrofolate + NADPH → 5-Methyltetrahydrofolate + NADP+  (cytosol)
   Genes: YP_010218.1